Metabolic network seed_Seed206672_1 of Bifidobacterium longum (strain NCC 2705): one group of reactions.

- Lysophospholipase L1 (2-acylglycerophosphotidate, n-C12:0) (periplasm) (rxn08796): 1-dodecanoyl-sn-glycerol 3-phosphate + H2O <=> sn-glycerol 3-phosphate + H(+) + dodecanoate [cytoplasm]. Genes: peg.536
- Lysophospholipase L1 (2-acylglycerophosphotidate, n-C14:0) (periplasm) (rxn08797): sn-glycerol 3-phosphate + H(+) + tetradecanoate <=> 1-tetradecanoyl-sn-glycerol 3-phosphate + H2O [cytoplasm]. Genes: peg.536
- Lysophospholipase L1 (2-acylglycerophosphotidate, n-C18:0) (periplasm) (rxn08801): sn-glycerol 3-phosphate + H(+) + octadecanoate <=> 1-octadecanoyl-sn-glycero-3-phosphate + H2O [cytoplasm]. Genes: peg.536
- Lysophospholipase L1 (2-acylglycerophosphoglycerol, n-C12:0) (periplasm) (rxn08810): sn-glycero-3-phospho-(1'-rac-glycerol) + 2 H(+) + dodecanoate <=> 1-dodecanoyl-sn-glycero-3-phospho-(1'-sn-glycerol) + H2O [cytoplasm]. Genes: peg.536
- Lysophospholipase L2 (2-acylglycerophosphotidate, n-C12:0) (rxn08817): sn-glycerol 3-phosphate + dodecanoate <=> 2-dodecanoyl-sn-glycerol 3-phosphate + H2O [cytoplasm]. Genes: peg.536
- Lysophospholipase L2 (2-acylglycerophosphotidate, n-C14:0) (rxn08818): sn-glycerol 3-phosphate + tetradecanoate <=> 2-tetradecanoyl-sn-glycerol 3-phosphate + H2O [cytoplasm]. Genes: peg.536
- Lysophospholipase L2 (2-acylglycerophosphotidate, n-C16:0) (rxn08820): hexadecanoate + sn-glycerol 3-phosphate + 3 H(+) <=> 2-hexadecanoyl-sn-glycerol 3-phosphate + H2O [cytoplasm]. Genes: peg.536
- Lysophospholipase L2 (2-acylglycerophosphotidate, n-C18:0) (rxn08822): sn-glycerol 3-phosphate + 3 H(+) + octadecanoate <=> 2-octadecanoyl-sn-glycerol 3-phosphate + H2O [cytoplasm]. Genes: peg.536
- 2'-Deoxyuridine 5'-monophosphate phosphohydrolase (rxn01521): dUMP + H2O => 2'-deoxyuridine + phosphate [cytoplasm]. Genes: peg.15
- 2'-Deoxycytidine 5'-monophosphate phosphohydrolase (rxn01218): dCMP + H2O => 2'-deoxycytidine + phosphate [cytoplasm]. Genes: peg.15
- Thymidylate 5'-phosphohydrolase (rxn01145): dTMP + H2O => thymidine + phosphate [cytoplasm]. Genes: peg.15
- 2'-Deoxyadenosine 5'-monophosphate phosphohydrolase (rxn01507): dAMP + H2O => 2'-deoxyadenosine + phosphate [cytoplasm]. Genes: peg.15
- dGTP triphosphohydrolase (rxn01352): H(+) + triphosphate + 2'-deoxyguanosine <=> dGTP + H2O [cytoplasm]. Genes: peg.1084
- Lysophospholipase L1 (2-acylglycerophosphotidate, n-C14:1) (periplasm) (rxn08798): sn-glycerol 3-phosphate + tetradecenoic acid <=> 1-(7Z-tetradecenoyl)-sn-glycero-3-phosphate(2-) + H2O [cytoplasm]. Genes: peg.536
- Lysophospholipase L1 (2-acylglycerophosphotidate, n-C16:1) (periplasm) (rxn08800): sn-glycerol 3-phosphate + hexadecenoate <=> 1-hexadec-9-enoyl-sn-glycerol 3-phosphate + H2O [cytoplasm]. Genes: peg.536
- Lysophospholipase L1 (2-acylglycerophosphotidate, n-C18:1) (periplasm) (rxn08802): sn-glycerol 3-phosphate + octadecenoate <=> 1-octadec-11-enoyl-sn-glycerol 3-phosphate + H2O [cytoplasm]. Genes: peg.536
- Lysophospholipase L1 (2-acylglycerophosphoethanolamine, n-C12:0) (periplasm) (rxn08803): sn-glycero-3-phosphoethanolamine + dodecanoate <=> 1-Acyl-sn-glycero-3-phosphoethanolamine dodecanoyl + H2O [cytoplasm]. Genes: peg.536
- Lysophospholipase L1 (2-acylglycerophosphoethanolamine, n-C14:0) (periplasm) (rxn08804): sn-glycero-3-phosphoethanolamine + tetradecanoate <=> 1-Acyl-sn-glycero-3-phosphoethanolamine tetradecanoyl + H2O [cytoplasm]. Genes: peg.536
- Lysophospholipase L1 (2-acylglycerophosphoethanolamine, n-C14:1) (periplasm) (rxn08805): sn-glycero-3-phosphoethanolamine + tetradecenoic acid <=> 1-Acyl-sn-glycero-3-phosphoethanolamine tetradec-7-enoyl + H2O [cytoplasm]. Genes: peg.536
- Lysophospholipase L1 (2-acylglycerophosphoethanolamine, n-C16:0) (periplasm) (rxn08806): hexadecanoate + sn-glycero-3-phosphoethanolamine <=> 1-Acyl-sn-glycero-3-phosphoethanolamine hexadecanoyl + H2O [cytoplasm]. Genes: peg.536
- Lysophospholipase L1 (2-acylglycerophosphoethanolamine, n-C16:1) (periplasm) (rxn08807): sn-glycero-3-phosphoethanolamine + hexadecenoate <=> 1-Acyl-sn-glycero-3-phosphoethanolamine hexadec-9-enoyl + H2O [cytoplasm]. Genes: peg.536
- Lysophospholipase L1 (2-acylglycerophosphoethanolamine, n-C18:0) (periplasm) (rxn08808): L-2-Lysophosphatidylethanolamine + H2O => sn-glycero-3-phosphoethanolamine + octadecanoate [cytoplasm]. Genes: peg.536
- Lysophospholipase L1 (2-acylglycerophosphoethanolamine, n-C18:1) (periplasm) (rxn08809): sn-glycero-3-phosphoethanolamine + octadecenoate <=> L-2-Lysophosphatidylethanolamine + H2O [cytoplasm]. Genes: peg.536
- Lysophospholipase L1 (2-acylglycerophosphoglycerol, n-C14:0) (periplasm) (rxn08811): sn-glycero-3-phospho-(1'-rac-glycerol) + tetradecanoate <=> 1-Acyl-sn-glycero-3-phosphoglycerol tetradecanoyl + H2O [cytoplasm]. Genes: peg.536
- Lysophospholipase L1 (2-acylglycerophosphoglycerol, n-C14:1) (periplasm) (rxn08812): sn-glycero-3-phospho-(1'-rac-glycerol) + tetradecenoic acid <=> 1-Acyl-sn-glycero-3-phosphoglycerol tetradec-7-enoyl + H2O [cytoplasm]. Genes: peg.536
- Lysophospholipase L1 (2-acylglycerophosphoglycerol, n-C16:0) (periplasm) (rxn08813): hexadecanoate + sn-glycero-3-phospho-(1'-rac-glycerol) <=> 1-Acyl-sn-glycero-3-phosphoglycerol hexadecanoyl + H2O [cytoplasm]. Genes: peg.536
- Lysophospholipase L1 (2-acylglycerophosphoglycerol, n-C16:1) (periplasm) (rxn08814): sn-glycero-3-phospho-(1'-rac-glycerol) + hexadecenoate <=> 1-Acyl-sn-glycero-3-phosphoglycerol hexadec-9-enoyl + H2O [cytoplasm]. Genes: peg.536
- Lysophospholipase L1 (2-acylglycerophosphoglycerol, n-C18:0) (periplasm) (rxn08815): sn-glycero-3-phospho-(1'-rac-glycerol) + octadecanoate <=> 1-Acyl-sn-glycero-3-phosphoglycerol octadecanoyl + H2O [cytoplasm]. Genes: peg.536
- Lysophospholipase L1 (2-acylglycerophosphoglycerol, n-C18:1) (periplasm) (rxn08816): sn-glycero-3-phospho-(1'-rac-glycerol) + octadecenoate <=> 1-Acyl-sn-glycero-3-phosphoglycerol octadec-11-enoyl + H2O [cytoplasm]. Genes: peg.536
- Lysophospholipase L2 (2-acylglycerophosphotidate, n-C14:1) (rxn08819): sn-glycerol 3-phosphate + tetradecenoic acid <=> 2-tetradec-7-enoyl-sn-glycerol 3-phosphate + H2O [cytoplasm]. Genes: peg.536
- Lysophospholipase L2 (2-acylglycerophosphotidate, n-C16:1) (rxn08821): sn-glycerol 3-phosphate + hexadecenoate <=> 2-hexadec-9-enoyl-sn-glycerol 3-phosphate + H2O [cytoplasm]. Genes: peg.536
- Lysophospholipase L2 (2-acylglycerophosphotidate, n-C18:1) (rxn08823): sn-glycerol 3-phosphate + octadecenoate <=> 2-octadec-11-enoyl-sn-glycerol 3-phosphate + H2O [cytoplasm]. Genes: peg.536
- Lysophospholipase L2 (2-acylglycerophosphoethanolamine, n-C12:0) (rxn08838): sn-glycero-3-phosphoethanolamine + dodecanoate <=> 2-Acyl-sn-glycero-3-phosphoethanolamine dodecanoyl + H2O [cytoplasm]. Genes: peg.536
- Lysophospholipase L2 (2-acylglycerophosphoethanolamine, n-C14:0) (rxn08839): sn-glycero-3-phosphoethanolamine + tetradecanoate <=> 2-Acyl-sn-glycero-3-phosphoethanolamine tetradecanoyl + H2O [cytoplasm]. Genes: peg.536
- Lysophospholipase L2 (2-acylglycerophosphoethanolamine, n-C14:1) (rxn08840): sn-glycero-3-phosphoethanolamine + tetradecenoic acid <=> 2-Acyl-sn-glycero-3-phosphoethanolamine tetradec-7-enoyl + H2O [cytoplasm]. Genes: peg.536
- Lysophospholipase L2 (2-acylglycerophosphoethanolamine, n-C16:1) (rxn08842): sn-glycero-3-phosphoethanolamine + hexadecenoate <=> 2-Acyl-sn-glycero-3-phosphoethanolamine hexadec-9-enoyl + H2O [cytoplasm]. Genes: peg.536
- Lysophospholipase L2 (2-acylglycerophosphoethanolamine, n-C18:1) (rxn08844): sn-glycero-3-phosphoethanolamine + octadecenoate <=> 2-Acyl-sn-glycero-3-phosphoethanolamine octadec-11-enoyl + H2O [cytoplasm]. Genes: peg.536
- Lysophospholipase L2 (2-acylglycerophosphoglycerol, n-C12:0) (rxn08845): sn-glycero-3-phospho-(1'-rac-glycerol) + dodecanoate <=> 2-Acyl-sn-glycero-3-phosphoglycerol dodecanoyl + H2O [cytoplasm]. Genes: peg.536
- Lysophospholipase L2 (2-acylglycerophosphoglycerol, n-C14:0) (rxn08846): sn-glycero-3-phospho-(1'-rac-glycerol) + tetradecanoate <=> 2-Acyl-sn-glycero-3-phosphoglycerol tetradecanoyl + H2O [cytoplasm]. Genes: peg.536
- Lysophospholipase L2 (2-acylglycerophosphoglycerol, n-C14:1) (rxn08847): sn-glycero-3-phospho-(1'-rac-glycerol) + tetradecenoic acid <=> 2-Acyl-sn-glycero-3-phosphoglycerol tetradec-7-enoyl + H2O [cytoplasm]. Genes: peg.536
- Lysophospholipase L2 (2-acylglycerophosphoglycerol, n-C16:0) (rxn08848): hexadecanoate + sn-glycero-3-phospho-(1'-rac-glycerol) <=> 2-Acyl-sn-glycero-3-phosphoglycerol hexadecanoyl + H2O [cytoplasm]. Genes: peg.536
- Lysophospholipase L2 (2-acylglycerophosphoglycerol, n-C16:1) (rxn08849): sn-glycero-3-phospho-(1'-rac-glycerol) + hexadecenoate <=> 2-Acyl-sn-glycero-3-phosphoglycerol hexadec-9-enoyl + H2O [cytoplasm]. Genes: peg.536
- Lysophospholipase L2 (2-acylglycerophosphoglycerol, n-C18:0) (rxn08850): sn-glycero-3-phospho-(1'-rac-glycerol) + octadecanoate <=> 2-Acyl-sn-glycero-3-phosphoglycerol octadecanoyl + H2O [cytoplasm]. Genes: peg.536
- Lysophospholipase L2 (2-acylglycerophosphoglycerol, n-C18:1) (rxn08851): sn-glycero-3-phospho-(1'-rac-glycerol) + octadecenoate <=> 2-Acyl-sn-glycero-3-phosphoglycerol octadec-11-enoyl + H2O [cytoplasm]. Genes: peg.536
- Lysophospholipase L1 (2-acylglycerophosphotidate, n-C16:0) (periplasm) (rxn08799): hexadecanoate + sn-glycerol 3-phosphate <=> 1-hexadecanoyl-sn-glycerol 3-phosphate + H2O [cytoplasm]. Genes: peg.536
- Lysophospholipase L2 (2-acylglycerophosphoethanolamine, n-C16:0) (rxn08841): hexadecanoate + sn-glycero-3-phosphoethanolamine + H(+) <=> 2-hexadecanoyl-sn-glycero-3-phosphoethanolamine + H2O [cytoplasm]. Genes: peg.536
- Lysophospholipase L2 (2-acylglycerophosphoethanolamine, n-C18:0) (rxn08843): sn-glycero-3-phosphoethanolamine + H(+) + octadecanoate <=> 2-octadecanoyl-sn-glycero-3-phosphoethanolamine zwitterion + H2O [cytoplasm]. Genes: peg.536
- 2'-Deoxyguanosine 5'-monophosphate phosphohydrolase (rxn01445): dGMP + H2O => 2'-deoxyguanosine + phosphate [cytoplasm]. Genes: peg.15
- [Acyl-carrier-protein] 4'-pantetheine-phosphohydrolase (rxn06022): Apoprotein [acyl carrier protein] + (R)-4'-phosphopantetheine <=> ACP + H2O [cytoplasm]
- Guanosine 5'-monophosphate phosphohydrolase (rxn00913): GMP + H2O => guanosine + phosphate [cytoplasm]. Genes: peg.15
- Nicotinamide ribonucleotide phosphohydrolase (rxn01670): beta-nicotinamide D-ribonucleotide + H2O => beta-nicotinamide D-riboside + phosphate [cytoplasm]. Genes: peg.15
- Nicotinate D-ribonucleotide phosphohydrolase (rxn02400): nicotinate beta-D-ribonucleotide + H2O => beta-D-ribosylnicotinate + phosphate [cytoplasm]. Genes: peg.15
- Xanthosine 5'-phosphate phosphohydrolase (rxn01961): XMP + H2O => xanthosine + phosphate [cytoplasm]. Genes: peg.15
- Inosine 5'-monophosphate phosphohydrolase (rxn00831): IMP + H2O => inosine + phosphate [cytoplasm]. Genes: peg.15
- Uridine 5'-monophosphate phosphohydrolase (rxn00708): UMP + H2O => uridine + phosphate [cytoplasm]. Genes: peg.15
- Adenosine 5'-monophosphate phosphohydrolase (rxn00132): AMP + H2O => adenosine + phosphate [cytoplasm]. Genes: peg.15
- 6-Phospho-D-glucono-1,5-lactone lactonohydrolase (rxn01476): 6-phospho-D-glucono-1,5-lactone + H2O <=> 6-phospho-D-gluconate + H(+) [cytoplasm]. Genes: peg.412
- sn-Glycero-3-phosphocholine glycerophosphohydrolase (rxn00758): sn-glycerol 3-phosphate + H(+) + choline <=> sn-glycerol 3-phosphocholine + H2O [cytoplasm]. Genes: peg.1184
- Glycerophosphodiester phosphodiesterase (rxn08669): sn-glycero-3-phospho-(1'-rac-glycerol) + H2O <=> sn-glycerol 3-phosphate + H(+) + glycerol [cytoplasm]. Genes: peg.1184
- 1D-myo-Inositol 1-phosphate phosphohydrolase (rxn00881): 1D-myo-inositol 1-phosphate + H2O => myo-inositol + phosphate [cytoplasm]. Genes: peg.1710
- 1D-myo-Inositol 4-phosphate phosphohydrolase (rxn00882): 1D-myo-inositol 4-phosphate + H2O => myo-inositol + phosphate [cytoplasm]. Genes: peg.1710
- 1D-myo-Inositol 3-phosphate phosphohydrolase (rxn00883): 1D-myo-inositol 3-phosphate + H2O => myo-inositol + phosphate [cytoplasm]. Genes: peg.1710
- sn-Glycero-3-phosphoethanolamine glycerophosphohydrolase (rxn01073): sn-glycero-3-phosphoethanolamine + H2O <=> sn-glycerol 3-phosphate + H(+) + ethanolamine [cytoplasm]. Genes: peg.1184
- 2-Amino-4-hydroxy-6-(erythro-1,2,3-trihydroxypropyl) dihydropteridine triphosphate phosphohydrolase (alkaline optimum) (rxn03167): 7,8-Dihydroneopterin 3'-triphosphate + 3 H2O => Dihydroneopterin + 3 H(+) + 3 phosphate [cytoplasm]
- O-phospho-L-serine phosphohydrolase (rxn00420): O-phospho-L-serine + H2O => L-serine + phosphate [cytoplasm]. Genes: peg.1706
- Cytidine-5'-monophosphate phosphohydrolase (rxn00363): CMP + H2O => cytidine + phosphate [cytoplasm]. Genes: peg.15

Group: Hydrolases: acting on ester bonds (EC 3.1)
